MapMan bin: Photosynthesis > photophosphorylation > cyclic electron flow
Species: Eragrostis curvula
Database: MapMan bin assignment (PLAZA 5.0)
Identifier: 1.1.6
Parent bin: Photosynthesis > photophosphorylation
Child terms with annotated genes: Photosynthesis > photophosphorylation > cyclic electron flow > PGR5-PGRL1 complex (3)

Photosynthesis > photophosphorylation > cyclic electron flow > PGR5-PGRL1 complex (3):
EJB05_47579, EJB05_03684, EJB05_12845
